MapMan bin: Coenzyme metabolism > tetrapyrrol biosynthesis > 5-aminolevulinic acid formation > glutamate-1-semialdehyde-2,1-aminomutase
Species: Anthoceros agrestis
Database: MapMan bin assignment (PLAZA 5.0)
Identifier: 7.12.1.4
Parent bin: Coenzyme metabolism > tetrapyrrol biosynthesis > 5-aminolevulinic acid formation

Genes assigned to this bin (1):
- AagrBONN_evm.TU.Sc2ySwM_368.3191
